A KEGG organism pathway
Organism: Micropruina glycogenica (Prokaryotes > Bacteria > Actinomycetota > Micropruina)
Projected from a reference pathway through KEGG orthologs, so not all of it need apply to this organism.

Genes
* ygeA (MPLG2_1868): putative racemase YgeA [K01779; EC 5.1.1.13]
* ygeA (MPLG2_3581): putative racemase YgeA [K01779; EC 5.1.1.13]

Compounds on the reference map, across all species
L-Serine; Viomycin; Bleomycin B2; Microcystin LR; Gramicidin S; Pristinamycin IA; Mycosubtilin; Tyrocidine; Fengycin; Surfactin; Lichenysin D; Iturin A; Bacillomycin D; Syringomycin; Bacitracin A; Aminomalonyl-[acp]; Colibactin

Name of this pathway: Nonribosomal peptide structures - Micropruina glycogenica
KEGG pathway mgg01054
Class: Metabolism > Metabolism of terpenoids and polyketides
